A KEGG organism pathway
Organism: Nitrosospira multiformis (Prokaryotes > Bacteria > Betaproteobacteria > Nitrosospira)
Genes are placed on KEGG's reference pathway by orthology. The organism may not use every step.

## Reaction sequence 1
1) Malonyl-[acyl-carrier protein] => Malonyl-[acp] methyl ester. S-Adenosyl-L-methionine + Malonyl-[acyl-carrier protein] <=> S-Adenosyl-L-homocysteine + Malonyl-[acp] methyl ester (R09543, EC 2.1.1.197). Catalysed by malonyl-CoA O-methyltransferase: Nmul_A1132.
2) Malonyl-[acp] methyl ester => 3-Ketoglutaryl-[acp] methyl ester. Malonyl-[acp] methyl ester + Malonyl-[acyl-carrier protein] <=> 3-Ketoglutaryl-[acp] methyl ester + CO2 + Acyl-carrier protein (R10115, EC 2.3.1.179). Catalysed by 3-oxoacyl-[acyl-carrier-protein] synthase II: Nmul_A0398, Nmul_A1076.
3) 3-Ketoglutaryl-[acp] methyl ester => 3-Hydroxyglutaryl-[acp] methyl ester. 3-Ketoglutaryl-[acp] methyl ester + NADPH + H+ <=> 3-Hydroxyglutaryl-[acp] methyl ester + NADP+ (R10116, EC 1.1.1.100). Catalysed by 3-oxoacyl-[acyl-carrier protein] reductase: Nmul_A1074, Nmul_A1378, Nmul_A2308.
4) 3-Hydroxyglutaryl-[acp] methyl ester => Enoylglutaryl-[acp] methyl ester. 3-Hydroxyglutaryl-[acp] methyl ester <=> Enoylglutaryl-[acp] methyl ester + H2O (R10117, EC 4.2.1.59). Catalysed by 3-hydroxyacyl-[acyl-carrier-protein] dehydratase: Nmul_A0667.
5) Enoylglutaryl-[acp] methyl ester => Glutaryl-[acp] methyl ester. Enoylglutaryl-[acp] methyl ester + NADPH + H+ <=> Glutaryl-[acp] methyl ester + NADP+ (R10118, EC 1.3.1.10). Catalysed by enoyl-[acyl-carrier protein] reductase I: Nmul_A2335.
6) Glutaryl-[acp] methyl ester => 3-Ketopimeloyl-[acp] methyl ester. Glutaryl-[acp] methyl ester + Malonyl-[acyl-carrier protein] <=> 3-Ketopimeloyl-[acp] methyl ester + CO2 + Acyl-carrier protein (R10119, EC 2.3.1.179). Catalysed by 3-oxoacyl-[acyl-carrier-protein] synthase II: Nmul_A0398, Nmul_A1076.
7) 3-Ketopimeloyl-[acp] methyl ester => 3-Hydroxypimeloyl-[acp] methyl ester. 3-Ketopimeloyl-[acp] methyl ester + NADPH + H+ <=> 3-Hydroxypimeloyl-[acp] methyl ester + NADP+ (R10120, EC 1.1.1.100). Catalysed by 3-oxoacyl-[acyl-carrier protein] reductase: Nmul_A1074, Nmul_A1378, Nmul_A2308.
8) 3-Hydroxypimeloyl-[acp] methyl ester => Enoylpimeloyl-[acp] methyl ester. 3-Hydroxypimeloyl-[acp] methyl ester <=> Enoylpimeloyl-[acp] methyl ester + H2O (R10121, EC 4.2.1.59). Catalysed by 3-hydroxyacyl-[acyl-carrier-protein] dehydratase: Nmul_A0667.
9) Enoylpimeloyl-[acp] methyl ester => Pimeloyl-[acyl-carrier protein] methyl ester. Enoylpimeloyl-[acp] methyl ester + NADPH + H+ <=> Pimeloyl-[acyl-carrier protein] methyl ester + NADP+ (R10122, EC 1.3.1.10). Catalysed by enoyl-[acyl-carrier protein] reductase I: Nmul_A2335.
10) Pimeloyl-[acyl-carrier protein] methyl ester => Pimeloyl-[acyl-carrier protein]. Pimeloyl-[acyl-carrier protein] methyl ester + H2O <=> Pimeloyl-[acyl-carrier protein] + Methanol (R09725, EC 3.1.1.85). Catalysed by pimeloyl-[acyl-carrier protein] methyl ester esterase: Nmul_A1131.

## Reaction sequence 2
1) Pimeloyl-[acyl-carrier protein] => 8-Amino-7-oxononanoate. Pimeloyl-[acyl-carrier protein] + L-Alanine <=> 8-Amino-7-oxononanoate + Acyl-carrier protein + CO2 (R10124, EC 2.3.1.47). Catalysed by 8-amino-7-oxononanoate synthase: Nmul_A1130, Nmul_A0228.
2) New starting compound: Pimeloyl-CoA => 8-Amino-7-oxononanoate. Pimeloyl-CoA + L-Alanine <=> 8-Amino-7-oxononanoate + CoA + CO2 (R03210, EC 2.3.1.47). Catalysed by 8-amino-7-oxononanoate synthase: Nmul_A1130, Nmul_A0228.
3) 8-Amino-7-oxononanoate => 7,8-Diaminononanoate. S-Adenosyl-L-methionine + 8-Amino-7-oxononanoate <=> S-Adenosyl-4-methylthio-2-oxobutanoate + 7,8-Diaminononanoate (R03231, EC 2.6.1.62). Catalysed by adenosylmethionine---8-amino-7-oxononanoate aminotransferase: Nmul_A2364.
4) 7,8-Diaminononanoate => Dethiobiotin. ATP + 7,8-Diaminononanoate + CO2 <=> ADP + Orthophosphate + Dethiobiotin (R03182, EC 6.3.3.3). Catalysed by dethiobiotin synthetase: Nmul_A1133.
5) Dethiobiotin => Biotin. Dethiobiotin + Sulfur donor + 2 S-Adenosyl-L-methionine + 2 e- + 2 H+ <=> Biotin + 2 L-Methionine + 2 5'-Deoxyadenosine (R01078, EC 2.8.1.6). Catalysed by biotin synthase: Nmul_A1129.

## Further reactions
  8-Amino-7-(carboxyamino)nonanoate => Dethiobiotin. 8-Amino-7-(carboxyamino)nonanoate + ATP <=> Dethiobiotin + ADP + Orthophosphate (R12934, EC 6.3.3.3). Catalysed by dethiobiotin synthetase: Nmul_A1133.
  Biotin => Biotinyl-5'-AMP. ATP + Biotin <=> Diphosphate + Biotinyl-5'-AMP (R01074, EC 6.3.4.15). Catalysed by BirA family transcriptional regulator, biotin operon repressor / biotin---[acetyl-CoA-carboxylase] ligase: Nmul_A2082.
  Biotinyl-5'-AMP => Holo-[carboxylase]. Biotinyl-5'-AMP + Apo-[carboxylase] <=> AMP + Holo-[carboxylase] (R05145, EC 6.3.4.15). Catalysed by BirA family transcriptional regulator, biotin operon repressor / biotin---[acetyl-CoA-carboxylase] ligase: Nmul_A2082.

## Compounds on the reference map, across all species
L-Lysine; Urea; Biotin; 7,8-Diaminononanoate; Pimeloyl-CoA; 8-Amino-7-oxononanoate; Malonyl-[acyl-carrier protein]; Biotinyl-CoA; Dethiobiotin; Pimelate; Biocytin; Biotinyl-5'-AMP; Holo-[carboxylase]; Malonyl-[acp] methyl ester; Pimeloyl-[acyl-carrier protein]; Pimeloyl-[acyl-carrier protein] methyl ester; 3-Ketoglutaryl-[acp] methyl ester; 3-Hydroxyglutaryl-[acp] methyl ester; Enoylglutaryl-[acp] methyl ester; Glutaryl-[acp] methyl ester; 3-Ketopimeloyl-[acp] methyl ester; 3-Hydroxypimeloyl-[acp] methyl ester; Enoylpimeloyl-[acp] methyl ester; Bisnorbiotin; Tetranorbiotin; Biotin sulfoxide; Biotin sulfone; Long-chain acyl-[acyl-carrier protein]; 8-Amino-7-(carboxyamino)nonanoate

This pathway is Biotin metabolism - Nitrosospira multiformis.
KEGG pathway nmu00780
Class: Metabolism > Metabolism of cofactors and vitamins

Biotin (vitamin H or vitamin B7) is the essential cofactor of biotin-dependent carboxylases, such as pyruvate carboxylase and acetyl-CoA carboxylase. Mammals cannot synthesize biotin, while in bacteria, fungi, and plants it is synthesized from pimelate thioester through different pathways. In E. coli and many organisms, pimelate thioester is derived from malonyl-ACP. The pathway starts with the methylation to malonyl-ACP methyl ester, followed by the fatty acid chain elongation cycle to form pimeloyl-ACP methyl ester, which is then demethylated to form pimeloyl-ACP. Pimeloyl-ACP is converted to biotin through the final four steps in the biotin bicyclic ring assembly, which are conserved among biotin-producing organisms. In B. subtilis, biotin is derived from pimeloyl-ACP formed by oxidative cleavage of long-chain acyl-ACPs. Some bacteria synthesize biotin from pimeloyl-CoA derived from pimelate. Biotin is covalently attached to biotin-dependent carboxylase by biotin protein ligase, also known as holocarboxylase synthase in mammals, to form an active holocarboxylase. After degradation of the biotinylated carboxylase into biocytin, it is further degraded by biotinidase to release free biotin, which is recycled in holocarboxylase synthesis. Biotin is catabolized by beta-oxidation of the valeric acid side chain or oxidation of sulfur in the heterocyclic ring.

## Modules complete in this genome
  Biotin biosynthesis, pimeloyl-ACP/CoA => biotin (M00123)
  Pimeloyl-ACP biosynthesis, BioC-BioH pathway, malonyl-ACP => pimeloyl-ACP (M00572)

## Related pathways
  Fatty acid biosynthesis; Lysine degradation
